L-histidine biosynthesis in Pannonibacter indicus

Class: Amino-acid biosynthesis. Proteins placed by automatic annotation (unreviewed entries).

Sub-pathway: L-histidine from 5-phospho-alpha-D-ribose 1-diphosphate
Step 1 of 9: ATP phosphoribosyltransferase (EC 2.4.2.17). Genes: Ga0061067_103254 (A0A0K6HUS8)
  1-(5-phospho-beta-D-ribosyl)-ATP + diphosphate = 5-phospho-alpha-D-ribose 1-diphosphate + ATP [RHEA:18473]
Step 2 of 9: phosphoribosyl-ATP diphosphatase (EC 3.6.1.31). Genes: hisE (Ga0061067_102333, A0A0K6HR35)
  1-(5-phospho-beta-D-ribosyl)-ATP + H2O = 1-(5-phospho-beta-D-ribosyl)-5'-AMP + diphosphate + H(+) [RHEA:22828]
Step 3 of 9: phosphoribosyl-AMP cyclohydrolase (EC 3.5.4.19); phosphoribosyl-ATP diphosphatase (EC 3.6.1.31). Genes: hisI (Ga0061067_11842, A0A0K6IBB1)
  1-(5-phospho-beta-D-ribosyl)-5'-AMP + H2O = 1-(5-phospho-beta-D-ribosyl)-5-[(5-phospho-beta-D-ribosylamino)methylideneamino]imidazole-4-carboxamide [RHEA:20049]
  1-(5-phospho-beta-D-ribosyl)-ATP + H2O = 1-(5-phospho-beta-D-ribosyl)-5'-AMP + diphosphate + H(+) [RHEA:22828]
Step 4 of 9: 1-(5-phosphoribosyl)-5-[(5-phosphoribosylamino)methylideneamino]imidazole-4-carboxamide isomerase (EC 5.3.1.16). Genes: hisA (Ga0061067_102329, A0A0K6HQH3)
  1-(5-phospho-beta-D-ribosyl)-5-[(5-phospho-beta-D-ribosylamino)methylideneamino]imidazole-4-carboxamide = 5-[(5-phospho-1-deoxy-D-ribulos-1-ylimino)methylamino]-1-(5-phospho-beta-D-ribosyl)imidazole-4-carboxamide [RHEA:15469]
Step 5 of 9: imidazole glycerol-phosphate synthase (EC 4.3.2.10). Genes: hisF (Ga0061067_102332, A0A0K6HQZ9)
  5-[(5-phospho-1-deoxy-D-ribulos-1-ylimino)methylamino]-1-(5-phospho-beta-D-ribosyl)imidazole-4-carboxamide + L-glutamine = D-erythro-1-(imidazol-4-yl)glycerol 3-phosphate + 5-amino-1-(5-phospho-beta-D-ribosyl)imidazole-4-carboxamide + L-glutamate + H(+) [RHEA:24793]
Step 5 of 9: imidazole glycerol-phosphate synthase (EC 4.3.2.10); glutaminase (EC 3.5.1.2). Genes: hisH (Ga0061067_102328, A0A0K6HQZ0)
  5-[(5-phospho-1-deoxy-D-ribulos-1-ylimino)methylamino]-1-(5-phospho-beta-D-ribosyl)imidazole-4-carboxamide + L-glutamine = D-erythro-1-(imidazol-4-yl)glycerol 3-phosphate + 5-amino-1-(5-phospho-beta-D-ribosyl)imidazole-4-carboxamide + L-glutamate + H(+) [RHEA:24793]
  L-glutamine + H2O = L-glutamate + NH4(+) [RHEA:15889]
Step 6 of 9: imidazoleglycerol-phosphate dehydratase (EC 4.2.1.19). Genes: hisB (Ga0061067_102326, A0A0K6HQY5)
  D-erythro-1-(imidazol-4-yl)glycerol 3-phosphate = 3-(imidazol-4-yl)-2-oxopropyl phosphate + H2O [RHEA:11040]
Step 7 of 9: histidinol-phosphate transaminase (EC 2.6.1.9). Genes: hisC (Ga0061067_106163, A0A0K6I1B0)
  L-histidinol phosphate + 2-oxoglutarate = 3-(imidazol-4-yl)-2-oxopropyl phosphate + L-glutamate [RHEA:23744]
Step 8 of 9: histidinol-phosphatase (EC 3.1.3.15). Genes: Ga0061067_107161 (A0A0K6I335)
  L-histidinol phosphate + H2O = L-histidinol + phosphate [RHEA:14465]
Step 9 of 9: histidinol dehydrogenase (EC 1.1.1.23). Genes: hisD (Ga0061067_108165, A0A0K6I4A3)
  L-histidinol + 2 NAD(+) + H2O = L-histidine + 2 NADH + 3 H(+) [RHEA:20641]
